Organism: Methanospirillum stamsii. Proteins placed by automatic annotation (unreviewed entries).

Sub-pathway: GMP from XMP (L-Gln route)
Step 1 of 1: GMP synthase (glutamine-hydrolyzing) (EC 6.3.5.2). Genes: guaAA (DLD82_14790, A0A2V2MRK4), DLD82_06170 (A0A2V2N504)
  XMP + L-glutamine + ATP + H2O = GMP + L-glutamate + AMP + diphosphate + 2 H(+) [RHEA:11680]

Pathway: GMP biosynthesis (purine metabolism) in Methanospirillum stamsii.
